L-phenylalanine degradation in Lobosporangium transversale

Class: Amino-acid degradation. Proteins placed by automatic annotation (unreviewed entries).

Sub-pathway: acetoacetate and fumarate from L-phenylalanine
Step 2 of 6: tyrosine transaminase (EC 2.6.1.5); aromatic-amino-acid transaminase (EC 2.6.1.57). Genes: BCR41DRAFT_325658 (A0A1Y2GFL8)
  L-tyrosine + 2-oxoglutarate = 3-(4-hydroxyphenyl)pyruvate + L-glutamate [RHEA:15093]
Step 6 of 6: fumarylacetoacetase (EC 3.7.1.2). Genes: BCR41DRAFT_360247 (A0A1Y2GGZ1)
  4-fumarylacetoacetate + H2O = acetoacetate + fumarate + H(+) [RHEA:10244]

Not placed at a step:
Other members. Genes: BCR41DRAFT_382526 (A0A1Y2G6S5), BCR41DRAFT_378963 (A0A1Y2GDZ1), BCR41DRAFT_358382 (A0A1Y2GFZ3), BCR41DRAFT_358395 (A0A1Y2GG02), BCR41DRAFT_303763 (A0A1Y2GTN5)
